One subsystem of ecModel (Yeast-Species-GEMs, ec_Zygosaccharomyces_rouxii_GEM), a genome-scale metabolic model of Zygosaccharomyces rouxii: 19 reactions and 11 genes.

- 3-aminopropanal + H2O + NAD => beta-alanine + 2 H+ + NADH in the cytoplasm. aldehyde dehydrogenase (3-aminopropanal, NAD) (EC 1.2.1.3), encoded by ZYRO0A07216g [C5DPY8_ZYGRC] or C5DPZ0_ZYGRC.
- acetaldehyde + H2O + NADP(+) => acetate + 2 H+ + NADPH in the cytoplasm. aldehyde dehydrogenase (acetaldehyde, NADP) (EC 1.2.1.4), encoded by C5DSI8_ZYGRC or C5DTH7_ZYGRC.
- acetaldehyde + H2O + NAD => acetate + 2 H+ + NADH in the mitochondrion. aldehyde dehydrogenase (acetylaldehyde, NAD) (EC 1.2.1.5), encoded by C5DSI8_ZYGRC or C5DTH7_ZYGRC.
- acetaldehyde + H2O + NADP(+) => acetate + 2 H+ + NADPH in the mitochondrion. aldehyde dehydrogenase (acetylaldehyde, NADP) (EC 1.2.1.5), encoded by C5DSI8_ZYGRC or C5DTH7_ZYGRC.
- H2O + indol-3-ylacetaldehyde + NAD => 2 H+ + indole-3-acetate + NADH in the mitochondrion. aldehyde dehydrogenase (indole-3-acetaldehyde, NAD) (EC 1.2.1.5), encoded by C5DSI8_ZYGRC or C5DTH7_ZYGRC.
- H2O + indol-3-ylacetaldehyde + NADP(+) => 2 H+ + indole-3-acetate + NADPH in the cytoplasm. aldehyde dehydrogenase (indole-3-acetaldehyde, NADP) (EC 1.2.1.4), encoded by C5DSI8_ZYGRC or C5DTH7_ZYGRC.
- H2O + indol-3-ylacetaldehyde + NADP(+) => 2 H+ + indole-3-acetate + NADPH in the mitochondrion. aldehyde dehydrogenase (indole-3-acetaldehyde, NADP) (EC 1.2.1.5), encoded by C5DSI8_ZYGRC or C5DTH7_ZYGRC.
- H2O + NAD + phenylacetaldehyde => 2 H+ + NADH + phenylacetic acid in the cytoplasm. aldehyde dehydrogenase (phenylacetaldehyde, NAD) (EC 1.2.1.3), encoded by ZYRO0A07216g [C5DPY8_ZYGRC] or C5DPZ0_ZYGRC.
- 4-aminobutanal + H2O + NAD => gamma-aminobutyrate + 2 H+ + NADH in the mitochondrion. Aminobutyraldehyde dehydrogenase (EC 1.2.1.5), encoded by C5DSI8_ZYGRC or C5DTH7_ZYGRC.
- ATP + PRPP => 5-phosphoribosyl-ATP + diphosphate in the cytoplasm. ATP phosphoribosyltransferase (EC 2.4.2.17), encoded by C5DWQ6_ZYGRC.
- 5-phosphoribosyl-ATP + H2O => 1-(5-phosphoribosyl)-5'-AMP + diphosphate + H+ in the cytoplasm. phosphoribosyl-ATP pyrophosphatase (EC 1.1.1.23, 3.5.4.19, 3.6.1.31), encoded by C5DZ22_ZYGRC.
- 1-(5-phosphoribosyl)-5'-AMP + H2O => 1-(5-phospho-D-ribosyl)-5-[(5-phospho-D-ribosylamino)methylideneamino]imidazole-4-carboxamide in the cytoplasm. phosphoribosyl-AMP cyclohydrolase (EC 1.1.1.23, 3.5.4.19, 3.6.1.31), encoded by C5DZ22_ZYGRC.
- 1-(5-phospho-D-ribosyl)-5-[(5-phospho-D-ribosylamino)methylideneamino]imidazole-4-carboxamide + 8.6806e-06 prot_C5DWL4 => 5-[(5-phospho-1-deoxy-D-ribulos-1-ylamino)methylideneamino]-1-(5-phospho-D-ribosyl)imidazole-4-carboxamide in the cytoplasm. 1-(5-phosphoribosyl)-5-[(5-phosphoribosylamino)methylideneamino)imidazole-4-carboxamide isomerase (No1), encoded by C5DWL4_ZYGRC.
- 5-[(5-phospho-1-deoxy-D-ribulos-1-ylamino)methylideneamino]-1-(5-phospho-D-ribosyl)imidazole-4-carboxamide + L-glutamine + 2.3742e-05 prot_C5E1L8 => AICAR + D-erythro-1-(imidazol-4-yl)glycerol 3-phosphate + H+ + L-glutamate in the cytoplasm. Imidazole-glycerol-3-phosphate synthase (No1), encoded by C5E1L8_ZYGRC.
- D-erythro-1-(imidazol-4-yl)glycerol 3-phosphate + 0.00010753 prot_Q9UVE1 => 3-(imidazol-4-yl)-2-oxopropyl dihydrogen phosphate + H2O in the cytoplasm. imidazoleglycerol-phosphate dehydratase (No1), encoded by HIS7 [HIS7_ZYGRC].
- 3-(imidazol-4-yl)-2-oxopropyl dihydrogen phosphate + L-glutamate => 2-oxoglutarate + L-histidinol phosphate in the cytoplasm. histidinol-phosphate transaminase (EC 2.6.1.9), encoded by C5DPA3_ZYGRC.
- H2O + L-histidinol phosphate + 6.6138e-07 prot_C5E1R2 => L-histidinol + phosphate in the cytoplasm. histidinol-phosphatase (No1), encoded by C5E1R2_ZYGRC.
- H2O + L-histidinol + 2 NAD => 3 H+ + L-histidine + 2 NADH in the cytoplasm. histidinol dehydrogenase (EC 1.1.1.23, 3.5.4.19, 3.6.1.31), encoded by C5DZ22_ZYGRC.
- acetaldehyde + H2O + NAD => acetate + H+ + NADH in the cytoplasm. acetaldehyde dehydrogenase (EC 1.2.1.3), encoded by ZYRO0A07216g [C5DPY8_ZYGRC] or C5DSI8_ZYGRC or C5DTH7_ZYGRC or C5DPZ0_ZYGRC.

Genes: ZYRO0A07216g, C5DPZ0_ZYGRC, C5DSI8_ZYGRC, C5DTH7_ZYGRC, C5DWQ6_ZYGRC, C5DZ22_ZYGRC, C5DPA3_ZYGRC, C5DWL4_ZYGRC, C5E1R2_ZYGRC, C5E1L8_ZYGRC, HIS7

Subsystem: Histidine metabolism